3,4-dihydroxybenzoate biosynthesis in Xylaria multiplex

Class: Aromatic compound metabolism. Proteins placed by automatic annotation (unreviewed entries).

Sub-pathway: 3,4-dihydroxybenzoate from 3-dehydroquinate
Step 1 of 2: 3-dehydroquinate dehydratase (EC 4.2.1.10). Genes: qutE (GQX73_g3609, A0A7C8N726)
  3-dehydroquinate = 3-dehydroshikimate + H2O [RHEA:21096]
